# CNPY4
Organism: Homo sapiens

Predicted complexes listed under this subunit:
1. CNPY4, RXFP1 [hu.MAP3]
2. CNPY4, RXFP2 [hu.MAP3]
3. CHAD, PODN, CNPY4 [hu.MAP3]
4. CHAD, CNPY4, RXFP1 [hu.MAP3]
5. CHAD, CNPY4, RXFP2 [hu.MAP3]
6. CHAD, KERA, PODN, CNPY4 [hu.MAP2]
7. CHAD, PODN, CNPY4, RXFP1 [hu.MAP3]
8. CHAD, KERA, CNPY4, RXFP2 [hu.MAP3]
9. CHAD, CNPY4 [hu.MAP, hu.MAP2, hu.MAP3]